(R)-noradrenaline biosynthesis in Jaculus jaculus

Class: Catecholamine biosynthesis. Proteins placed by automatic annotation (unreviewed entries).

Sub-pathway: (R)-noradrenaline from dopamine
Step 1 of 1: dopamine beta-monooxygenase (EC 1.14.17.1). Genes: Dbh (A0A8C5LGK5)
  dopamine + 2 L-ascorbate + O2 = (R)-noradrenaline + 2 monodehydro-L-ascorbate radical + H2O [RHEA:19117]
